Gene set: KEGG_KINESIN_FAMILY_MEMBER_4/7/21/27
Species: Populus trichocarpa
Database: PlantGSEA
Description: kinesin family member 4/7/21/27

Genes (3):
- Potri.002G106000
- Potri.002G123500
- Potri.014G024700
